Organism: Tsukamurella paurometabola DSM 20162. Proteins placed by automatic annotation (unreviewed entries).

Sub-pathway: (S)-dihydroorotate from bicarbonate
Step 1 of 3: carbamoyl-phosphate synthase (glutamine-hydrolyzing) (EC 6.3.5.5); glutaminase (EC 3.5.1.2). Genes: carA (Tpau_2582, D5URY0)
  hydrogencarbonate + L-glutamine + 2 ATP + H2O = carbamoyl phosphate + L-glutamate + 2 ADP + phosphate + 2 H(+) [RHEA:18633]
  L-glutamine + H2O = L-glutamate + NH4(+) [RHEA:15889]
Step 1 of 3: carbamoyl-phosphate synthase (glutamine-hydrolyzing) (EC 6.3.5.5); carbamoyl-phosphate synthase (ammonia) (EC 6.3.4.16). Genes: carB (Tpau_2581, D5URX9)
  hydrogencarbonate + L-glutamine + 2 ATP + H2O = carbamoyl phosphate + L-glutamate + 2 ADP + phosphate + 2 H(+) [RHEA:18633]
  hydrogencarbonate + NH4(+) + 2 ATP = carbamoyl phosphate + 2 ADP + phosphate + 2 H(+) [RHEA:18029]
Step 2 of 3: aspartate carbamoyltransferase (EC 2.1.3.2). Genes: pyrB (Tpau_2585, D5URY3)
  carbamoyl phosphate + L-aspartate = N-carbamoyl-L-aspartate + phosphate + H(+) [RHEA:20013]
Step 3 of 3: dihydroorotase (EC 3.5.2.3). Genes: pyrC (Tpau_2584, D5URY2)
  (S)-dihydroorotate + H2O = N-carbamoyl-L-aspartate + H(+) [RHEA:24296]

Sub-pathway: orotate from (S)-dihydroorotate (quinone route)
Step 1 of 1: dihydroorotate dehydrogenase (quinone) (EC 1.3.5.2). Genes: pyrD (Tpau_2130, D5UPI5)
  (S)-dihydroorotate + a quinone = orotate + a quinol [RHEA:30187]

Sub-pathway: UMP from orotate
Step 1 of 2: orotate phosphoribosyltransferase (EC 2.4.2.10). Genes: pyrE (Tpau_0503, D5US77)
  orotidine 5'-phosphate + diphosphate = orotate + 5-phospho-alpha-D-ribose 1-diphosphate [RHEA:10380]
Step 2 of 2: orotidine-5'-phosphate decarboxylase (EC 4.1.1.23). Genes: Tpau_2580 (D5URX8)
  orotidine 5'-phosphate + H(+) = UMP + CO2 [RHEA:11596]

Pathway: UMP biosynthesis via de novo pathway (pyrimidine metabolism) in Tsukamurella paurometabola DSM 20162.
